Organism: Penicillium italicum. Proteins placed by automatic annotation (unreviewed entries).

Member: glycogen(starch) synthase (EC 2.4.1.11). Genes: PITC_049150 (A0A0A2K9F7)
  [(1->4)-alpha-D-glucosyl](n) + UDP-alpha-D-glucose = [(1->4)-alpha-D-glucosyl](n+1) + UDP + H(+) [RHEA:18549]
Other members. Genes: PITC_021530 (A0A0A2L365), PITC_034270 (A0A0A2LDN8)

Pathway: glycogen biosynthesis (glycan biosynthesis) in Penicillium italicum.
